# 28552.t000001 targets (part 2 of 2)

Organism: Ricinus communis
Source: PlantRegMap
Method: promoter scan with the factor's binding motif, no further support

Genes with the motif in their promoter, continued:
31230.t000001, 31236.t000001, 31256.t000002, 31270.t000001, 31270.t000002, 31273.t000002, 31273.t000003, 31279.t000001, 31279.t000002, 31282.t000001, 31286.t000001, 31293.t000002, 31294.t000001, 31294.t000002, 31301.t000001, 31306.t000001, 31317.t000001, 31323.t000001, 31329.t000001, 31334.t000001, 31339.t000002, 31343.t000001, 31343.t000002, 31345.t000001, 31346.t000001,
31349.t000001, 31351.t000001, 31358.t000002, 31375.t000001, 31387.t000001, 31388.t000001, 31391.t000001, 31403.t000001, 31409.t000002, 31409.t000003, 31415.t000001, 31419.t000001, 31422.t000001, 31422.t000002, 31422.t000003, 31435.t000001, 31440.t000001, 31440.t000002, 31443.t000001, 31451.t000002, 31457.t000001, 31459.t000001, 31461.t000001, 31464.t000001, 31464.t000002,
31468.t000001, 31470.t000001, 31471.t000002, 31478.t000002, 31478.t000003, 31487.t000001, 31495.t000001, 31499.t000001, 31507.t000001, 31508.t000002, 31513.t000001, 31513.t000002, 31531.t000001, 31537.t000001, 31556.t000001, 31556.t000002, 31560.t000001, 31560.t000002, 31561.t000001, 31561.t000002, 31562.t000001, 31562.t000002, 31563.t000001, 31563.t000002, 31565.t000001,
31587.t000001, 31601.t000001, 31603.t000001, 31603.t000002, 31608.t000001, 31608.t000002, 31618.t000002, 31618.t000003, 31627.t000001, 31627.t000002, 31630.t000001, 31632.t000002, 31632.t000003, 31641.t000001, 31643.t000001, 31644.t000001, 31644.t000002, 31655.t000001, 31678.t000001, 31678.t000002, 31679.t000001, 31691.t000001, 31699.t000001, 31711.t000001, 31725.t000001,
31726.t000001, 31730.t000001, 31730.t000002, 31730.t000003, 31736.t000001, 31742.t000001, 31743.t000001, 31743.t000002, 31745.t000002, 31745.t000003, 31773.t000001, 31773.t000002, 31778.t000001, 31778.t000002, 31782.t000002, 31784.t000001, 31795.t000001, 31795.t000002, 31814.t000001, 31820.t000001, 31827.t000001, 31843.t000001, 31848.t000001, 31848.t000002, 31863.t000001,
31867.t000001, 31885.t000002, 31890.t000001, 31890.t000002, 31910.t000001, 31921.t000001, 31922.t000001, 31922.t000002, 31923.t000001, 31924.t000001, 31925.t000001, 31926.t000001, 31926.t000002, 31927.t000001, 31948.t000002, 31965.t000002, 31966.t000001, 31967.t000002, 31969.t000001, 31969.t000002, 31973.t000002, 31976.t000001, 31985.t000001, 31988.t000001, 32012.t000001,
32026.t000002, 32027.t000001, 32027.t000002, 32049.t000001, 32081.t000002, 32085.t000001, 32102.t000001, 32102.t000002, 32107.t000001, 32107.t000002, 32140.t000001, 32143.t000001, 32146.t000002, 32147.t000001, 32151.t000001, 32152.t000002, 32152.t000003, 32159.t000002, 32164.t000001, 32164.t000002, 32164.t000003, 32194.t000001, 32209.t000002, 32213.t000001, 32213.t000002,
32226.t000002, 32227.t000001, 32230.t000001, 32236.t000001, 32237.t000002, 32240.t000001, 32244.t000001, 32244.t000003, 32244.t000004, 32252.t000001, 32263.t000001, 32265.t000001, 32269.t000001, 32276.t000001, 32276.t000002, 32278.t000001, 32281.t000001, 32284.t000001, 32289.t000001, 32289.t000002, 32291.t000002, 32294.t000001, 32299.t000001, 32300.t000002, 32301.t000001,
32308.t000001, 32319.t000001, 32343.t000001, 32354.t000001, 32369.t000001, 32381.t000001, 32381.t000002, 32381.t000003, 32382.t000001, 32382.t000002, 32382.t000004, 32408.t000001, 32414.t000001, 32414.t000002, 32424.t000001, 32439.t000001, 32445.t000001, 32450.t000001, 32463.t000001, 32463.t000002, 32463.t000003, 32464.t000001, 32465.t000001, 32465.t000002, 32476.t000002,
32479.t000001, 32480.t000001, 32480.t000002, 32483.t000001, 32492.t000002, 32496.t000002, 32496.t000003, 32496.t000004, 32506.t000001, 32507.t000001, 32509.t000001, 32526.t000003, 32531.t000001, 32539.t000001, 32542.t000001, 32542.t000002, 32556.t000001, 32563.t000001, 32564.t000001, 32566.t000001, 32566.t000002, 32568.t000001, 32596.t000001, 32603.t000001, 32604.t000001,
32605.t000001, 32608.t000001, 32622.t000001, 32625.t000001, 32649.t000002, 32650.t000002, 32656.t000001, 32665.t000001, 32665.t000002, 32670.t000001, 32670.t000002, 32679.t000001, 32684.t000002, 32697.t000001, 32701.t000001, 32706.t000001, 32710.t000001, 32713.t000001, 32717.t000001, 32735.t000001, 32740.t000001, 32740.t000002, 32742.t000002, 32749.t000001, 32751.t000001,
32759.t000001, 32761.t000001, 32769.t000001, 32769.t000002, 32772.t000001, 32775.t000002, 32780.t000001, 32791.t000001, 32795.t000002, 32806.t000001, 32810.t000001, 32810.t000002, 32823.t000001, 32823.t000002, 32825.t000001, 32825.t000002, 32832.t000001, 32833.t000001, 32857.t000001, 32859.t000002, 32859.t000003, 32862.t000001, 32864.t000001, 32867.t000001, 32870.t000001,
32870.t000002, 32871.t000001, 32885.t000002, 32885.t000003, 32887.t000001, 32887.t000002, 32892.t000001, 32892.t000002, 32894.t000001, 32898.t000001, 32901.t000001, 32902.t000001, 32909.t000001, 32909.t000002, 32910.t000001, 32937.t000001, 32940.t000001, 32949.t000002, 32978.t000001, 32990.t000001, 32997.t000002, 32999.t000001, 32999.t000003, 33005.t000001, 33005.t000002,
33005.t000003, 33018.t000001, 33029.t000001, 33034.t000001, 33053.t000001, 33053.t000002, 33054.t000001, 33060.t000001, 33064.t000001, 33064.t000002, 33067.t000001, 33079.t000002, 33087.t000001, 33087.t000002, 33092.t000002, 33100.t000001, 33100.t000002, 33106.t000001, 33108.t000001, 33108.t000002, 33111.t000002, 33111.t000003, 33123.t000001, 33124.t000001, 33128.t000002,
33134.t000001, 33161.t000002, 33184.t000001, 33190.t000001, 33204.t000001, 33208.t000001, 33210.t000002, 33210.t000003, 33220.t000001, 33220.t000002, 33231.t000001, 33255.t000001, 33259.t000001, 33261.t000001, 33261.t000002, 33264.t000001, 33264.t000002, 33267.t000001, 33273.t000002, 33275.t000001, 33275.t000002, 33296.t000002, 33297.t000001, 33297.t000002, 33309.t000001,
33309.t000002, 33309.t000003, 33312.t000001, 33312.t000002, 33323.t000002, 33328.t000001, 33330.t000001, 33333.t000001, 33333.t000002, 33353.t000001, 33371.t000002, 33374.t000001, 33374.t000002, 33376.t000001, 33377.t000002, 33382.t000001, 33384.t000001, 33387.t000001, 33387.t000003, 33388.t000001, 33390.t000001, 33391.t000001, 33407.t000002, 33412.t000001, 33412.t000002,
33414.t000001, 33429.t000001, 33429.t000002, 33429.t000003, 33432.t000001, 33434.t000001, 33450.t000001, 33451.t000001, 33451.t000002, 33451.t000003, 33452.t000002, 33454.t000001, 33454.t000002, 33463.t000001, 33463.t000002, 33464.t000001, 33464.t000002, 33474.t000001, 33481.t000001, 33484.t000001, 33496.t000001, 33499.t000001, 33500.t000001, 33507.t000001, 33510.t000001,
33522.t000001, 33522.t000002, 33526.t000002, 33527.t000001, 33530.t000001, 33535.t000001, 33535.t000002, 33543.t000001, 33544.t000001, 33549.t000002, 33566.t000001, 33566.t000002, 33566.t000003, 33569.t000001, 33569.t000002, 33580.t000001, 33591.t000001, 33593.t000001, 33605.t000001, 33623.t000002, 33625.t000002, 33632.t000001, 33645.t000001, 33651.t000001, 33669.t000001,
33671.t000001, 33674.t000001, 33675.t000001, 33681.t000001, 33698.t000001, 33699.t000002, 33707.t000001, 33742.t000002, 33742.t000003, 33744.t000001, 33748.t000001, 33749.t000001, 33761.t000002, 33765.t000001, 33765.t000002, 33776.t000001, 33794.t000002, 33797.t000001, 33804.t000001, 33804.t000002, 33819.t000002, 33821.t000001, 33821.t000002, 33826.t000001, 33826.t000002,
33828.t000002, 33832.t000001, 33847.t000002, 33863.t000001, 33863.t000002, 33875.t000001, 33875.t000002, 33875.t000003, 33878.t000001, 33878.t000002, 33907.t000001, 33907.t000002, 33925.t000001, 33938.t000002, 33943.t000001, 33947.t000001, 33948.t000001, 33956.t000001, 33958.t000001, 33960.t000001, 33960.t000002, 33960.t000003, 33983.t000001, 33987.t000001, 34013.t000002,
34023.t000001, 34027.t000001, 34030.t000001, 34040.t000001, 34079.t000001, 34092.t000001, 34092.t000002, 34120.t000001, 34120.t000002, 34122.t000001, 34129.t000001, 34132.t000002, 34145.t000001, 34151.t000002, 34153.t000001, 34155.t000002, 34163.t000001, 34163.t000002, 34172.t000002, 34172.t000003, 34178.t000001, 34198.t000002, 34225.t000001, 34234.t000001, 34235.t000001,
34235.t000002, 34235.t000003, 34238.t000001, 34238.t000002, 34238.t000003, 34254.t000001, 34254.t000003, 34259.t000002, 34270.t000001, 34270.t000002, 34287.t000002, 34297.t000001, 34297.t000002, 34299.t000001, 34330.t000001, 34330.t000002, 34340.t000001, 34340.t000002, 34356.t000001, 34356.t000002, 34357.t000002, 34359.t000001, 34377.t000001, 34377.t000003, 34382.t000001,
34382.t000002, 34384.t000001, 34387.t000001, 34387.t000002, 34387.t000003, 34388.t000001, 34399.t000001, 34403.t000001, 34404.t000001, 34415.t000001, 34416.t000001, 34416.t000002, 34416.t000003, 34419.t000002, 34424.t000001, 34424.t000002, 34425.t000001, 34439.t000001, 34439.t000002, 34442.t000002, 34443.t000002, 34446.t000001, 34453.t000002, 34462.t000001, 34462.t000002,
34469.t000001, 34473.t000001, 34518.t000001, 34522.t000003, 34529.t000001, 34533.t000001, 34537.t000001, 34542.t000001, 34550.t000001, 34550.t000002, 34554.t000001, 34558.t000001, 34565.t000001, 34574.t000001, 34577.t000002, 34589.t000001, 34589.t000002, 34595.t000001, 34605.t000001, 34605.t000002, 34608.t000001, 34620.t000001, 34627.t000003, 34637.t000002, 34637.t000003,
34644.t000001, 34644.t000002, 34650.t000001, 34658.t000002, 34658.t000003, 34675.t000001, 34677.t000001, 34699.t000002, 34714.t000001, 34714.t000002, 34717.t000001, 34719.t000001, 34730.t000001, 34734.t000001, 34734.t000002, 34734.t000003, 34735.t000003, 34741.t000001, 34741.t000002, 34756.t000001, 34763.t000001, 34763.t000002, 34783.t000002, 34785.t000001, 34792.t000001,
34792.t000002, 34801.t000001, 34804.t000001, 34811.t000001, 34811.t000002, 34811.t000003, 34818.t000001, 34823.t000002, 34826.t000002, 34829.t000001, 34832.t000001, 34832.t000002, 34837.t000002, 34857.t000001, 34880.t000001, 34882.t000001, 34884.t000001, 34890.t000001, 34892.t000001, 34894.t000001, 34894.t000002, 34898.t000001, 34898.t000002, 34899.t000001, 34900.t000001,
34900.t000002, 34902.t000002, 34919.t000003, 34920.t000001, 34920.t000002, 34920.t000003, 34921.t000002, 34926.t000001, 34930.t000002, 34931.t000001, 34937.t000001, 34970.t000001, 34973.t000001, 34979.t000001, 34984.t000001, 34985.t000002, 35002.t000001, 35002.t000002, 35005.t000001, 35013.t000002, 35014.t000001, 35024.t000001, 35031.t000001, 35033.t000001, 35039.t000001,
35043.t000002, 35045.t000001, 35060.t000001, 35072.t000001, 35073.t000002, 35081.t000001, 35088.t000001, 35088.t000002, 35090.t000001, 35093.t000001, 35094.t000001, 35094.t000002, 35096.t000001, 35096.t000002, 35102.t000001, 35102.t000002, 35107.t000001, 35107.t000002, 35149.t000001, 35193.t000001, 35197.t000001, 35209.t000001, 35209.t000002, 35212.t000001, 35212.t000002,
35220.t000002, 35220.t000003, 35249.t000002, 35256.t000001, 35261.t000001, 35261.t000002, 35264.t000001, 35272.t000001, 35280.t000001, 35286.t000001, 35286.t000002, 35289.t000003, 35291.t000001, 35293.t000001, 35316.t000001, 35328.t000001, 35351.t000001, 35351.t000002, 35358.t000001, 35371.t000002, 35386.t000001, 35386.t000002, 35395.t000001, 35395.t000002, 35396.t000001,
35396.t000002, 35398.t000003, 35400.t000002, 35401.t000001, 35411.t000001, 35412.t000001, 35417.t000001, 35429.t000001, 35434.t000002, 35462.t000001, 35462.t000002, 35464.t000002, 35482.t000001, 35484.t000001, 35486.t000002, 35486.t000003, 35486.t000004, 35489.t000001, 35492.t000001, 35498.t000002, 35505.t000001, 35512.t000001, 35512.t000002, 35518.t000001, 35522.t000001,
35543.t000001, 35543.t000002, 35558.t000001, 35561.t000001, 35565.t000001, 35566.t000001, 35585.t000001, 35618.t000001, 35620.t000002, 35625.t000001, 35626.t000001, 35628.t000001, 35645.t000001, 35645.t000002, 35647.t000001, 35670.t000001, 35681.t000001, 35681.t000002, 35690.t000001, 35692.t000001, 35700.t000001, 35700.t000002, 35707.t000002, 35711.t000001, 35730.t000001,
35734.t000001, 35738.t000001, 35746.t000002, 35751.t000002, 35753.t000001, 35769.t000001, 35782.t000001, 35793.t000001, 35794.t000001, 35794.t000002, 35800.t000001, 35800.t000002, 35805.t000001, 35805.t000002, 35819.t000001, 35819.t000002, 35826.t000002, 35828.t000001, 35840.t000001, 35843.t000001, 35843.t000002, 35848.t000001, 35852.t000001, 35853.t000001, 35853.t000002,
35859.t000001, 35861.t000001, 35868.t000001, 35869.t000001, 35870.t000002, 35875.t000001, 35878.t000002, 35878.t000003, 35885.t000002, 35885.t000003, 35899.t000001, 35899.t000002, 35908.t000002, 35909.t000001, 35928.t000001, 35938.t000001, 35939.t000001, 35939.t000002, 35944.t000001, 35944.t000002, 35950.t000002, 35954.t000001, 35966.t000001, 35969.t000001, 35973.t000001,
35980.t000001, 35987.t000001, 35992.t000001, 35992.t000002, 36002.t000002, 36009.t000001, 36014.t000001, 36016.t000001, 36019.t000001, 36019.t000002, 36019.t000003, 36028.t000001, 36028.t000002, 36037.t000001, 36053.t000001, 36054.t000001, 36055.t000001, 36057.t000001, 36072.t000001, 36084.t000001, 36096.t000001, 36097.t000001, 36098.t000001, 36109.t000001, 36118.t000001,
36128.t000001, 36136.t000001, 36163.t000001, 36186.t000001, 36215.t000001, 36227.t000001, 36246.t000001, 36270.t000001, 36270.t000002, 36339.t000001, 36406.t000001, 36412.t000001, 36421.t000001, 36421.t000002, 36431.t000001, 36444.t000001, 36462.t000001, 36466.t000002, 36472.t000001, 36487.t000002, 36520.t000001, 36534.t000001, 36596.t000001, 36666.t000001, 36668.t000001,
36685.t000001, 36690.t000001, 36787.t000001, 36806.t000001, 36889.t000002, 36924.t000001, 36940.t000001, 36940.t000002, 36989.t000001, 37006.t000001, 37083.t000001, 37131.t000001, 37151.t000001, 37151.t000002, 37151.t000003, 37256.t000001, 37325.t000001, 37443.t000001, 37443.t000002, 37449.t000001, 37475.t000001, 37478.t000001, 37482.t000002, 37501.t000001, 37501.t000002,
37553.t000001, 37564.t000002, 37663.t000001, 37684.t000001, 37689.t000001, 37689.t000002, 37750.t000002, 37768.t000001, 37768.t000002, 37784.t000001, 37809.t000001, 37835.t000001, 37861.t000001, 37861.t000002, 37864.t000001, 37864.t000002, 37884.t000001, 37924.t000001, 37951.t000001, 37964.t000001, 38001.t000001, 38030.t000002, 38140.t000001, 38140.t000002, 38205.t000001,
38299.t000001, 38306.t000001, 38390.t000001, 38390.t000002, 38404.t000001, 38404.t000002, 38705.t000002, 38705.t000003, 38717.t000001, 38781.t000001, 38840.t000001, 38841.t000001, 38841.t000002, 38850.t000001, 39047.t000001, 39111.t000001, 39114.t000002, 39127.t000002, 39284.t000001, 39351.t000001, 39417.t000001, 39420.t000002, 39433.t000001, 39480.t000001, 39562.t000001,
39567.t000001, 39578.t000001, 39581.t000001, 39703.t000001, 39736.t000001, 39796.t000001, 39802.t000001, 39802.t000002, 39803.t000001, 39821.t000001, 39869.t000001, 39903.t000001, 39941.t000001, 39941.t000002, 39952.t000001, 40126.t000001, 40142.t000001, 40142.t000002, 40142.t000003, 40162.t000001, 40180.t000001, 40185.t000002, 40233.t000001, 40233.t000002, 40249.t000001,
40282.t000001, 40360.t000002, 40411.t000001, 40411.t000002, 40586.t000001, 40587.t000001, 40643.t000001, 40709.t000001, 40709.t000002, 40735.t000001, 40772.t000001, 40772.t000002, 40772.t000003, 40835.t000001, 40849.t000001, 40871.t000001, 40922.t000001, 40938.t000002, 40979.t000001, 40987.t000002, 41055.t000001, 41069.t000001, 41090.t000001, 41139.t000002, 41190.t000001,
41201.t000002, 41226.t000002, 41246.t000001, 41255.t000001, 41299.t000001, 41315.t000001, 41347.t000001, 41347.t000002, 41408.t000001, 41420.t000001, 41434.t000001, 41441.t000001, 41498.t000002, 41527.t000001, 41538.t000001, 41564.t000001, 41699.t000001, 41713.t000001, 41769.t000001, 41772.t000001, 41782.t000001, 41854.t000001, 41870.t000001, 41973.t000001, 41973.t000002,
42000.t000001, 42000.t000002, 42033.t000001, 42033.t000002, 42064.t000002, 42068.t000001, 42091.t000001, 42195.t000001, 42300.t000001, 42352.t000001, 42364.t000001, 42364.t000002, 42365.t000001, 42431.t000001, 42494.t000001, 42494.t000002, 42645.t000001, 42789.t000001, 42862.t000001, 42870.t000002, 42964.t000001, 42993.t000001, 43183.t000002, 43220.t000001, 43280.t000002,
43315.t000001, 43325.t000001, 43325.t000002, 43328.t000001, 43328.t000002, 43345.t000001, 43345.t000002, 43366.t000001, 43409.t000001, 43471.t000001, 43495.t000001, 43526.t000001, 43540.t000002, 43554.t000001, 43556.t000002, 43571.t000001, 43588.t000002, 43616.t000001, 43638.t000001, 43643.t000001, 43718.t000001, 43780.t000002, 43877.t000001, 43946.t000001, 43949.t000002,
43953.t000001, 44001.t000001, 44001.t000002, 44003.t000001, 44139.t000001, 44157.t000001, 44241.t000001, 44295.t000001, 44295.t000002, 44321.t000001, 44360.t000001, 44410.t000001, 44413.t000001, 44462.t000002, 44469.t000001, 44515.t000001, 44525.t000003, 44525.t000004, 44546.t000002, 44572.t000001, 44599.t000001, 44613.t000001, 44638.t000001, 44638.t000002, 44638.t000003,
44650.t000001, 44650.t000002, 44673.t000001, 44684.t000002, 44738.t000001, 44742.t000001, 44742.t000002, 44773.t000001, 44773.t000002, 44776.t000001, 44777.t000002, 44820.t000001, 44849.t000001, 44852.t000001, 44852.t000002, 44878.t000001, 44918.t000001, 44932.t000001, 44932.t000002, 44978.t000001, 45030.t000001, 45121.t000001, 45138.t000001, 45140.t000001, 45147.t000001,
45150.t000002, 45277.t000001, 45358.t000001, 45361.t000001, 45385.t000001, 45439.t000001, 45450.t000001, 45505.t000001, 45655.t000001, 45655.t000002, 45681.t000002, 45703.t000001, 45776.t000001, 45808.t000002, 45878.t000001, 45950.t000002, 46073.t000001, 46083.t000001, 46215.t000002, 46263.t000001, 46351.t000001, 46385.t000001, 46385.t000002, 46385.t000003, 46523.t000001,
46546.t000001, 46556.t000001, 46608.t000002, 46616.t000001, 46640.t000001, 46647.t000002, 46741.t000001, 46741.t000002, 46755.t000001, 46758.t000001, 46781.t000001, 46805.t000001, 46834.t000001, 46946.t000001, 46950.t000001, 46975.t000001, 47019.t000001, 47019.t000002, 47025.t000001, 47040.t000001, 47040.t000002, 47132.t000001, 47147.t000001, 47198.t000001, 47221.t000001,
47354.t000001, 47371.t000001, 47375.t000001, 47401.t000001, 47401.t000002, 47432.t000001, 47455.t000001, 47455.t000002, 47581.t000001, 47625.t000001, 47630.t000001, 47690.t000001, 47717.t000001, 47744.t000001, 47847.t000001, 47881.t000001, 47882.t000002, 47909.t000001, 47909.t000002, 47913.t000001, 47913.t000002, 47935.t000002, 48016.t000001, 48021.t000001, 48030.t000001,
48072.t000001, 48075.t000001, 48123.t000001, 48128.t000001, 48140.t000001, 48175.t000001, 48204.t000001, 48215.t000002, 48267.t000001, 48309.t000001, 48361.t000001, 48361.t000002, 48414.t000001, 48423.t000001, 48441.t000001, 48468.t000001, 48625.t000001, 48636.t000001, 48640.t000001, 48657.t000001, 48739.t000005, 48774.t000001, 48817.t000002, 48823.t000001, 48823.t000002,
48992.t000002, 49026.t000001, 49085.t000001, 49085.t000002, 49104.t000001, 49169.t000001, 49355.t000002, 49384.t000001, 49412.t000001, 49539.t000001, 49644.t000001, 49854.t000001, 49854.t000003, 49961.t000002, 49994.t000002, 50011.t000001, 50029.t000001, 50119.t000001, 50130.t000001, 50130.t000002, 50131.t000002, 50227.t000001, 50227.t000002, 50272.t000002, 50329.t000001,
50352.t000001, 50352.t000002, 50428.t000001, 50435.t000001, 50477.t000001, 50507.t000001, 50514.t000001, 50514.t000002, 50522.t000001, 50526.t000001, 50526.t000002, 50636.t000001, 50720.t000001, 50794.t000001, 50823.t000001, 50826.t000002, 50853.t000001, 50857.t000001, 50873.t000002, 50883.t000001, 50896.t000001, 50938.t000001, 50975.t000002, 50984.t000001, 50997.t000002,
51000.t000001, 51000.t000002, 51011.t000001, 51012.t000001, 51078.t000001, 51108.t000001, 51111.t000002, 51138.t000001, 51143.t000002, 51198.t000001, 51233.t000001, 51265.t000001, 51329.t000001, 51359.t000001, 51420.t000001, 51430.t000001, 51430.t000002, 51433.t000003, 51448.t000001, 51448.t000002, 51468.t000001, 51482.t000001, 51499.t000001, 51529.t000001, 51543.t000001,
51554.t000002, 51554.t000003, 51566.t000001, 51598.t000001, 51602.t000001, 51620.t000002, 51636.t000002, 51705.t000001, 51711.t000002, 51711.t000003, 51713.t000001, 51722.t000001, 51797.t000001, 51811.t000001, 51811.t000002, 51815.t000001, 51908.t000001, 51919.t000001, 51960.t000002, 52016.t000001, 52043.t000001, 52098.t000001, 52098.t000002, 52116.t000001, 52136.t000001,
52154.t000001, 52209.t000001, 52266.t000001, 52297.t000001, 52297.t000002, 52469.t000001, 52584.t000001, 52611.t000001, 52611.t000002, 52652.t000001, 52677.t000002, 52755.t000001, 52770.t000001, 52783.t000002, 52801.t000001, 52857.t000001, 52869.t000001, 52898.t000001, 52898.t000002, 52913.t000001, 52918.t000001, 52947.t000001, 52958.t000001, 52997.t000001, 53030.t000002,
53094.t000001, 53094.t000002, 53118.t000001, 53212.t000001, 53229.t000001, 53289.t000001, 53535.t000001, 53572.t000001, 53615.t000001, 53641.t000001, 53642.t000001, 53642.t000002, 53691.t000001, 53704.t000001, 53704.t000002, 53726.t000001, 53810.t000001, 53815.t000001, 53882.t000001, 53897.t000002, 53907.t000001, 53948.t000001, 54067.t000002, 54080.t000001, 54100.t000002,
54165.t000002, 54272.t000001, 54272.t000002, 54281.t000001, 54321.t000001, 54332.t000001, 54332.t000002, 54346.t000001, 54388.t000001, 54390.t000001, 54425.t000001, 54425.t000002, 54511.t000001, 54522.t000001, 54654.t000001, 54665.t000001, 54675.t000001, 54757.t000002, 54768.t000001, 54792.t000001, 54814.t000001, 54814.t000002, 54816.t000002, 54900.t000001, 54921.t000001,
54956.t000001, 54962.t000001, 54962.t000002, 54988.t000001, 55040.t000002, 55046.t000001, 55098.t000001, 55189.t000001, 55201.t000002, 55223.t000002, 55237.t000001, 55371.t000001, 55436.t000001, 55459.t000001, 55526.t000001, 55571.t000001, 55621.t000001, 55630.t000001, 55661.t000002, 55693.t000002, 55721.t000001, 55721.t000002, 55775.t000001, 55794.t000001, 55821.t000001,
55831.t000001, 55879.t000001, 55879.t000002, 55879.t000003, 55936.t000001, 55978.t000001, 55978.t000002, 55994.t000001, 56038.t000001, 56141.t000001, 56166.t000001, 56170.t000001, 56178.t000001, 56178.t000002, 56269.t000001, 56269.t000002, 56315.t000001, 56354.t000001, 56393.t000001, 56393.t000002, 56401.t000001, 56423.t000001, 56427.t000001, 56427.t000002, 56434.t000001,
56525.t000002, 56611.t000001, 56611.t000002, 56611.t000003, 56647.t000002, 56652.t000001, 56654.t000001, 56747.t000002, 56848.t000001, 56851.t000001, 56861.t000001, 56884.t000001, 56893.t000001, 56893.t000002, 56894.t000001, 56923.t000001, 56923.t000002, 56958.t000001, 57069.t000001, 57123.t000001, 57218.t000001, 57238.t000001, 57238.t000002, 57242.t000001, 57249.t000001,
57265.t000001, 57280.t000001, 57280.t000002, 57300.t000001, 57322.t000001, 57355.t000001, 57372.t000001, 57372.t000002, 57381.t000001, 57390.t000001, 57390.t000002, 57411.t000002, 57442.t000001, 57447.t000001, 57574.t000002, 57574.t000003, 57681.t000001, 57794.t000001, 57796.t000001, 57818.t000001, 57925.t000001, 57982.t000001, 58083.t000004, 58083.t000005, 58113.t000001,
58113.t000002, 58128.t000001, 58261.t000001, 58327.t000002, 58363.t000002, 58392.t000001, 58438.t000001, 58455.t000001, 58465.t000001, 58465.t000002, 58479.t000001, 58479.t000002, 58580.t000001, 58580.t000002, 58613.t000001, 58614.t000001, 58615.t000002, 58658.t000001, 58671.t000001, 58671.t000002, 58802.t000001, 58830.t000002, 58857.t000001, 58861.t000001, 58886.t000002,
58888.t000001, 58888.t000002, 58916.t000001, 58916.t000002, 58918.t000001, 58970.t000001, 58996.t000001, 59109.t000001, 59111.t000001, 59152.t000001, 59176.t000001, 59176.t000002, 59248.t000001, 59259.t000001, 59297.t000001, 59315.t000001, 59334.t000002, 59362.t000002, 59403.t000001, 59458.t000001, 59458.t000002, 59466.t000002, 59520.t000001, 59552.t000001, 59570.t000001,
59592.t000001, 59722.t000001, 59743.t000001, 59748.t000001, 59773.t000001, 59806.t000001, 59806.t000002, 59831.t000001, 59848.t000001, 59896.t000001, 59948.t000001, 59950.t000001, 60030.t000001, 60098.t000001, 60098.t000002, 60103.t000002, 60128.t000001, 60170.t000001, 60253.t000001, 60276.t000001, 60276.t000002, 60294.t000003, 60351.t000001, 60395.t000001, 60395.t000002,
60451.t000001, 60465.t000001, 60495.t000001, 60567.t000001, 60609.t000001
